Pathway: Monobactam biosynthesis - Sulfuricurvum kujiense
KEGG pathway sku00261
Organism: Sulfuricurvum kujiense (Prokaryotes > Bacteria > Campylobacterota > Sulfuricurvum)
Derived from the reference map by orthology, which does not show that the pathway is active here.
Only part of this genome's gene assignments is listed here.
Class: Metabolism > Biosynthesis of other secondary metabolites

Monobactams are beta-lactam antibiotics containing a monocyclic beta-lactam nucleus, which is structurally different from penicillin and cephalosporin core structures with another fused ring. This diagram shows biosynthesis of nocardicin A, a naturally occurring monobactam, via the pentapeptide formed by condensation of L-4-hydroxyphenylglycine (L-pHPG), L-arginine and L-serine. Other naturally occurring monobactams are also shown but the biosynthetic pathway is not yet fully characterized. Sulfazecin and other 3-aminomonobactamic acid derivatives are derived from serine or threonine, and tabtoxinine-beta-lactam is a phytotoxin. Aztreonam, a synthetic monobactam originally isolated as SQ 26,180 from Chromobacterium violaceum, is the first clinically used monobactam.

Reactions:
- L-Aspartate => 4-Phospho-L-aspartate. ATP + L-Aspartate <=> ADP + 4-Phospho-L-aspartate (R00480, EC 2.7.2.4). Catalysed by aspartate kinase: Sulku_0602.
- Sulfate => Adenylyl sulfate. ATP + Sulfate <=> Diphosphate + Adenylyl sulfate (R00529, EC 2.7.7.4). Catalysed by sulfate adenylyltransferase subunit 1: Sulku_1058; sulfate adenylyltransferase subunit 2: Sulku_1057; sulfate adenylyltransferase: Sulku_0653.
- Pyruvate + L-Aspartate 4-semialdehyde => (2S,4S)-4-Hydroxy-2,3,4,5-tetrahydrodipicolinate. L-Aspartate 4-semialdehyde + Pyruvate <=> (2S,4S)-4-Hydroxy-2,3,4,5-tetrahydrodipicolinate + H2O (R10147, EC 4.3.3.7). Catalysed by 4-hydroxy-tetrahydrodipicolinate synthase: Sulku_0932.
- (2S,4S)-4-Hydroxy-2,3,4,5-tetrahydrodipicolinate => 2,3,4,5-Tetrahydrodipicolinate. 2,3,4,5-Tetrahydrodipicolinate + NAD+ + H2O <=> (2S,4S)-4-Hydroxy-2,3,4,5-tetrahydrodipicolinate + NADH + H+ (R04198, EC 1.17.1.8). Catalysed by 4-hydroxy-tetrahydrodipicolinate reductase: Sulku_0223.
- (2S,4S)-4-Hydroxy-2,3,4,5-tetrahydrodipicolinate => 2,3,4,5-Tetrahydrodipicolinate. 2,3,4,5-Tetrahydrodipicolinate + NADP+ + H2O <=> (2S,4S)-4-Hydroxy-2,3,4,5-tetrahydrodipicolinate + NADPH + H+ (R04199, EC 1.17.1.8). Catalysed by 4-hydroxy-tetrahydrodipicolinate reductase: Sulku_0223.

Other genes on the map:
- Sulku_2087: aspartate semialdehyde dehydrogenase [K00133; EC 1.2.1.11]
